Other glycan degradation - Neobacillus novalis
KEGG pathway nnv00511
Organism: Neobacillus novalis (Prokaryotes > Bacteria > Bacilli > Neobacillus)
The steps and any description are KEGG's general ones. This genome's genes are matched to them by orthology.
Class: Metabolism > Glycan biosynthesis and metabolism

[Genes]
* QNH39_26205: alpha-mannosidase [K01191; EC 3.2.1.24]
